One subsystem of EMBL GEMs Sulfitobacter geojensis MM 124, a genome-scale metabolic model of Sulfitobacter geojensis MM 124: 6 reactions and 7 genes.
The model file names no subsystems; reactions are grouped by the subsystem or pathway that their identifiers have in BiGG, VMH, KEGG or MetaCyc, so a group may be only a fragment of its pathway.

- 3-(4-Hydroxyphenyl)pyruvate + O2 => CO2 + Homogentisate in the cytosol. 4 Hydroxyphenylpyruvateoxygen oxidoreductase (EC 1.13.11.27), encoded by hppD [WP_025044288_1].
- O2 + Homogentisate => H+ + 4 Maleylacetoacetate in the cytosol. Homogentisateoxygen 1 2 oxidoreductase  decyclizing (EC 1.13.11.5), encoded by hmgA [WP_025043446_1].
- 4 Maleylacetoacetate => 4 Fumarylacetoacetate in the cytosol. Maleylacetoacetate isomerase (EC 5.2.1.2), encoded by maiA [WP_025042862_1].
- H2O + 4 Fumarylacetoacetate => Acetoacetate + Fumarate + H+ in the cytosol. Fumarylacetoacetase (EC 3.7.1.2), encoded by fahA [WP_025043445_1].
- 2-Hydroxyhepta-2-4-dienedioate <=> 2-Oxohept-3-ene-1,7-dioate in the cytosol. 2-hydroxyhepta-2,4-diene-1,7-dioate isomerase, encoded by Z947_RS0103670 [WP_025042962_1] or Z947_RS0107600 [WP_025043709_1].
- H2O + 2-Oxohept-3-ene-1,7-dioate => 2,4-Dihydroxyhept-2-enedioate in the cytosol. 2-oxo-hept-3-ene-1,7-dioate hydratase (EC 4.2.1.-), encoded by Z947_RS0111090 [WP_025044378_1].

Genes: hppD, fahA, hmgA, Z947_RS0103670, Z947_RS0107600, maiA, Z947_RS0111090

Subsystem: Tyrosine metabolism